Clusters of the STRING functional association network
Organism: Calidris pugnax
Each line gives the genes, then the name.

GRIA4 (Glutamate ionotropic receptor AMPA type subunit 4); GRIN2B (Glutamate ionotropic receptor NMDA type subunit 2B); GRIA1 (Glutamate ionotropic receptor AMPA type subunit 1); GRIA3 (Glutamate ionotropic receptor AMPA type subunit 3); NRN1 (Neuritin 1); GRIN2C (Glutamate ionotropic receptor NMDA type subunit 2C); LOC106898214 (Glutamate receptor ionotropic, kainate 5-like); OLFM3 (Olfactomedin 3); LOC106889134 (Probable glutamate receptor); NETO1 (Neuropilin and tolloid like 1); GRIN3B (Glutamate ionotropic receptor NMDA type subunit 3B); OLFM2 (Olfactomedin 2); GRIA2 (Glutamate ionotropic receptor AMPA type subunit 2); GRIK2 (Glutamate ionotropic receptor kainate type subunit 2); ENSCPUP00000013918 (annotation not available); GRID2 (Glutamate ionotropic receptor delta type subunit 2); ENSCPUP00000015465 (annotation not available); GRIN1 (Glutamate ionotropic receptor NMDA type subunit 1); GRID1 (Glutamate ionotropic receptor delta type subunit 1); NETO2 (Neuropilin and tolloid like 2); GRIK1 (Glutamate ionotropic receptor kainate type subunit 1); GRIK4 (Glutamate ionotropic receptor kainate type subunit 4); OLFM1 (Olfactomedin 1); EPS8L2 (EPS8 like 2); CACNG2 (Calcium voltage-gated channel auxiliary subunit gamma 2); CHADL (Chondroadherin like); LRRTM4 (Leucine rich repeat transmembrane neuronal 4); CACNG3 (Calcium voltage-gated channel auxiliary subunit gamma 3); SHISA9 (Shisa family member 9); GRIN2A (Glutamate ionotropic receptor NMDA type subunit 2A); ABHD6 (Abhydrolase domain containing 6); GRIN3A (Glutamate ionotropic receptor NMDA type subunit 3A); CNIH3 (Cornichon family AMPA receptor auxiliary protein 3); CNIH4 (Cornichon family AMPA receptor auxiliary protein 4); HTR3A (5-hydroxytryptamine receptor 3A); GRIK3 (Glutamate ionotropic receptor kainate type subunit 3); CACNG5 (Calcium voltage-gated channel auxiliary subunit gamma 5); CACNG4 (Calcium voltage-gated channel auxiliary subunit gamma 4); EPS8 (Epidermal growth factor receptor pathway substrate 8) -> Neurotransmitter receptor complex, and Ionotropic glutamate receptor activity
GRIA4 (Glutamate ionotropic receptor AMPA type subunit 4); GRIN2B (Glutamate ionotropic receptor NMDA type subunit 2B); GRIA1 (Glutamate ionotropic receptor AMPA type subunit 1); GRIA3 (Glutamate ionotropic receptor AMPA type subunit 3); GRIN2C (Glutamate ionotropic receptor NMDA type subunit 2C); LOC106898214 (Glutamate receptor ionotropic, kainate 5-like); LOC106889134 (Probable glutamate receptor); NETO1 (Neuropilin and tolloid like 1); GRIN3B (Glutamate ionotropic receptor NMDA type subunit 3B); GRIA2 (Glutamate ionotropic receptor AMPA type subunit 2); GRIK2 (Glutamate ionotropic receptor kainate type subunit 2); ENSCPUP00000013918 (annotation not available); GRID2 (Glutamate ionotropic receptor delta type subunit 2); ENSCPUP00000015465 (annotation not available); GRIN1 (Glutamate ionotropic receptor NMDA type subunit 1); GRID1 (Glutamate ionotropic receptor delta type subunit 1); NETO2 (Neuropilin and tolloid like 2); GRIK1 (Glutamate ionotropic receptor kainate type subunit 1); GRIK4 (Glutamate ionotropic receptor kainate type subunit 4); EPS8L2 (EPS8 like 2); CACNG2 (Calcium voltage-gated channel auxiliary subunit gamma 2); CACNG3 (Calcium voltage-gated channel auxiliary subunit gamma 3); SHISA9 (Shisa family member 9); GRIN2A (Glutamate ionotropic receptor NMDA type subunit 2A); GRIN3A (Glutamate ionotropic receptor NMDA type subunit 3A); CNIH3 (Cornichon family AMPA receptor auxiliary protein 3); CNIH4 (Cornichon family AMPA receptor auxiliary protein 4); HTR3A (5-hydroxytryptamine receptor 3A); GRIK3 (Glutamate ionotropic receptor kainate type subunit 3); CACNG5 (Calcium voltage-gated channel auxiliary subunit gamma 5); CACNG4 (Calcium voltage-gated channel auxiliary subunit gamma 4); EPS8 (Epidermal growth factor receptor pathway substrate 8) -> Ionotropic glutamate receptor activity, and Regulation of AMPA receptor activity
SPAG9 (Sperm associated antigen 9); DUSP6 (Dual specificity phosphatase 6); PTPN5 (Protein tyrosine phosphatase non-receptor type 5); DUSP16 (Dual specificity phosphatase 16); DUSP5 (Dual specificity phosphatase 5); DUSP8 (Dual specificity phosphatase 8); MOB2 (MOB kinase activator 2); MAPK9 (Mitogen-activated protein kinase 9); PTPRR (Protein tyrosine phosphatase receptor type R); HSPB1 (Heat shock protein family B (small) member 1); MAPK1 (Mitogen-activated protein kinase 1); DUSP7 (Dual specificity phosphatase 7); MAP3K9 (Mitogen-activated protein kinase kinase kinase 9); DUSP1 (Dual specificity phosphatase 1); MAPK8 (Mitogen-activated protein kinase 8); DUSP4 (Dual specificity phosphatase 4); MAP2K4 (Mitogen-activated protein kinase kinase 4); MAPK8IP3 (Mitogen-activated protein kinase 8 interacting protein 3); MAPK10 (Mitogen-activated protein kinase 10); MAPKAPK3 (MAPK activated protein kinase 3); MAPK11 (Mitogen-activated protein kinase 11); MAPK12 (Mitogen-activated protein kinase 12); ENSCPUP00000018684 (annotation not available); ENSCPUP00000018689 (annotation not available); MAPK8IP1 (Mitogen-activated protein kinase 8 interacting protein 1); MAPKAPK2 (MAPK activated protein kinase 2); DUSP3 (Dual specificity phosphatase 3); MAP3K1 (Mitogen-activated protein kinase kinase kinase 1); PTPN7 (Protein tyrosine phosphatase non-receptor type 7); MAPK14 (Mitogen-activated protein kinase 14); MAPK13 (Mitogen-activated protein kinase 13); DUSP10 (Dual specificity phosphatase 10); MAP2K6 (Mitogen-activated protein kinase kinase 6) -> Stress-activated MAPK cascade, and Protein tyrosine/threonine phosphatase activity
GRIA4 (Glutamate ionotropic receptor AMPA type subunit 4); GRIN2B (Glutamate ionotropic receptor NMDA type subunit 2B); GRIA1 (Glutamate ionotropic receptor AMPA type subunit 1); GRIA3 (Glutamate ionotropic receptor AMPA type subunit 3); GRIN2C (Glutamate ionotropic receptor NMDA type subunit 2C); LOC106898214 (Glutamate receptor ionotropic, kainate 5-like); GRIN3B (Glutamate ionotropic receptor NMDA type subunit 3B); GRIA2 (Glutamate ionotropic receptor AMPA type subunit 2); GRID2 (Glutamate ionotropic receptor delta type subunit 2); ENSCPUP00000015465 (annotation not available); GRIN1 (Glutamate ionotropic receptor NMDA type subunit 1); GRIK1 (Glutamate ionotropic receptor kainate type subunit 1); GRIK4 (Glutamate ionotropic receptor kainate type subunit 4); EPS8L2 (EPS8 like 2); CACNG2 (Calcium voltage-gated channel auxiliary subunit gamma 2); CACNG3 (Calcium voltage-gated channel auxiliary subunit gamma 3); SHISA9 (Shisa family member 9); GRIN2A (Glutamate ionotropic receptor NMDA type subunit 2A); GRIN3A (Glutamate ionotropic receptor NMDA type subunit 3A); CNIH3 (Cornichon family AMPA receptor auxiliary protein 3); CNIH4 (Cornichon family AMPA receptor auxiliary protein 4); HTR3A (5-hydroxytryptamine receptor 3A); GRIK3 (Glutamate ionotropic receptor kainate type subunit 3); CACNG5 (Calcium voltage-gated channel auxiliary subunit gamma 5); CACNG4 (Calcium voltage-gated channel auxiliary subunit gamma 4); EPS8 (Epidermal growth factor receptor pathway substrate 8) -> Neurotransmitter receptor complex, and Ligated ion channel L-glutamate- and glycine-binding site
GRIN2B (Glutamate ionotropic receptor NMDA type subunit 2B); GRIN2C (Glutamate ionotropic receptor NMDA type subunit 2C); LOC106898214 (Glutamate receptor ionotropic, kainate 5-like); GRIN3B (Glutamate ionotropic receptor NMDA type subunit 3B); GRID2 (Glutamate ionotropic receptor delta type subunit 2); ENSCPUP00000015465 (annotation not available); GRIN1 (Glutamate ionotropic receptor NMDA type subunit 1); GRIK1 (Glutamate ionotropic receptor kainate type subunit 1); GRIK4 (Glutamate ionotropic receptor kainate type subunit 4); EPS8L2 (EPS8 like 2); GRIN2A (Glutamate ionotropic receptor NMDA type subunit 2A); GRIN3A (Glutamate ionotropic receptor NMDA type subunit 3A); HTR3A (5-hydroxytryptamine receptor 3A); GRIK3 (Glutamate ionotropic receptor kainate type subunit 3); EPS8 (Epidermal growth factor receptor pathway substrate 8) -> Ligated ion channel L-glutamate- and glycine-binding site, and Positive regulation of ruffle assembly
GRIN2B (Glutamate ionotropic receptor NMDA type subunit 2B); GRIN2C (Glutamate ionotropic receptor NMDA type subunit 2C); GRIN3B (Glutamate ionotropic receptor NMDA type subunit 3B); ENSCPUP00000015465 (annotation not available); GRIN1 (Glutamate ionotropic receptor NMDA type subunit 1); EPS8L2 (EPS8 like 2); GRIN2A (Glutamate ionotropic receptor NMDA type subunit 2A); GRIN3A (Glutamate ionotropic receptor NMDA type subunit 3A); HTR3A (5-hydroxytryptamine receptor 3A); EPS8 (Epidermal growth factor receptor pathway substrate 8) -> NMDA selective glutamate receptor complex, and Phosphotyrosine-binding domain
DUSP6 (Dual specificity phosphatase 6); PTPN5 (Protein tyrosine phosphatase non-receptor type 5); DUSP16 (Dual specificity phosphatase 16); DUSP5 (Dual specificity phosphatase 5); DUSP8 (Dual specificity phosphatase 8); MOB2 (MOB kinase activator 2); PTPRR (Protein tyrosine phosphatase receptor type R); HSPB1 (Heat shock protein family B (small) member 1); MAPK1 (Mitogen-activated protein kinase 1); DUSP7 (Dual specificity phosphatase 7); DUSP1 (Dual specificity phosphatase 1); DUSP4 (Dual specificity phosphatase 4); MAPK10 (Mitogen-activated protein kinase 10); MAPKAPK3 (MAPK activated protein kinase 3); MAPK11 (Mitogen-activated protein kinase 11); MAPK12 (Mitogen-activated protein kinase 12); MAPKAPK2 (MAPK activated protein kinase 2); DUSP3 (Dual specificity phosphatase 3); PTPN7 (Protein tyrosine phosphatase non-receptor type 7); MAPK14 (Mitogen-activated protein kinase 14); MAPK13 (Mitogen-activated protein kinase 13); DUSP10 (Dual specificity phosphatase 10); MAP2K6 (Mitogen-activated protein kinase kinase 6) -> Protein tyrosine/threonine phosphatase activity, and MAP kinase activity
GRIN2B (Glutamate ionotropic receptor NMDA type subunit 2B); GRIN3B (Glutamate ionotropic receptor NMDA type subunit 3B); GRIN1 (Glutamate ionotropic receptor NMDA type subunit 1); GRIN2A (Glutamate ionotropic receptor NMDA type subunit 2A); GRIN3A (Glutamate ionotropic receptor NMDA type subunit 3A) -> NMDA selective glutamate receptor complex
GRIA4 (Glutamate ionotropic receptor AMPA type subunit 4); GRIA1 (Glutamate ionotropic receptor AMPA type subunit 1); GRIA3 (Glutamate ionotropic receptor AMPA type subunit 3); GRIA2 (Glutamate ionotropic receptor AMPA type subunit 2); CACNG2 (Calcium voltage-gated channel auxiliary subunit gamma 2); CACNG3 (Calcium voltage-gated channel auxiliary subunit gamma 3); SHISA9 (Shisa family member 9); CNIH3 (Cornichon family AMPA receptor auxiliary protein 3); CACNG5 (Calcium voltage-gated channel auxiliary subunit gamma 5); CACNG4 (Calcium voltage-gated channel auxiliary subunit gamma 4) -> AMPA glutamate receptor complex
GRIA4 (Glutamate ionotropic receptor AMPA type subunit 4); GRIA1 (Glutamate ionotropic receptor AMPA type subunit 1); GRIA3 (Glutamate ionotropic receptor AMPA type subunit 3); GRIA2 (Glutamate ionotropic receptor AMPA type subunit 2); CACNG3 (Calcium voltage-gated channel auxiliary subunit gamma 3) -> Activation of AMPA receptors
PTPN5 (Protein tyrosine phosphatase non-receptor type 5); DUSP16 (Dual specificity phosphatase 16); DUSP8 (Dual specificity phosphatase 8); PTPRR (Protein tyrosine phosphatase receptor type R); HSPB1 (Heat shock protein family B (small) member 1); MAPK1 (Mitogen-activated protein kinase 1); DUSP7 (Dual specificity phosphatase 7); MAPK10 (Mitogen-activated protein kinase 10); MAPKAPK3 (MAPK activated protein kinase 3); MAPK11 (Mitogen-activated protein kinase 11); MAPK12 (Mitogen-activated protein kinase 12); MAPKAPK2 (MAPK activated protein kinase 2); DUSP3 (Dual specificity phosphatase 3); PTPN7 (Protein tyrosine phosphatase non-receptor type 7); MAPK14 (Mitogen-activated protein kinase 14); MAPK13 (Mitogen-activated protein kinase 13); DUSP10 (Dual specificity phosphatase 10); MAP2K6 (Mitogen-activated protein kinase kinase 6) -> Mixed, incl. MAP kinase activity, and Protein tyrosine/threonine phosphatase activity
DUSP16 (Dual specificity phosphatase 16); DUSP8 (Dual specificity phosphatase 8); HSPB1 (Heat shock protein family B (small) member 1); DUSP7 (Dual specificity phosphatase 7); MAPK10 (Mitogen-activated protein kinase 10); MAPKAPK3 (MAPK activated protein kinase 3); MAPK11 (Mitogen-activated protein kinase 11); MAPK12 (Mitogen-activated protein kinase 12); MAPKAPK2 (MAPK activated protein kinase 2); MAPK14 (Mitogen-activated protein kinase 14); MAPK13 (Mitogen-activated protein kinase 13); DUSP10 (Dual specificity phosphatase 10); MAP2K6 (Mitogen-activated protein kinase kinase 6) -> Protein tyrosine/threonine phosphatase activity, and p38MAPK events
NRN1 (Neuritin 1); OLFM3 (Olfactomedin 3); OLFM1 (Olfactomedin 1); LRRTM4 (Leucine rich repeat transmembrane neuronal 4); ABHD6 (Abhydrolase domain containing 6) -> Neuronal signal transduction, and Glutamate receptor clustering
FAM78B (Family with sequence similarity 78 member B); FOLH1 (Putative N-acetylated-alpha-linked acidic dipeptidase); NAALAD2 (N-acetylated-alpha-linked acidic dipeptidase 2-like); ENSCPUP00000004593 (annotation not available); HJV (Hemojuvelin BMP co-receptor); SELPLG (Selectin P ligand); ENSCPUP00000006541 (annotation not available); ENSCPUP00000010076 (annotation not available); NAT8L (N-acetyltransferase 8 like); APCDD1 (APC down-regulated 1); LOC106896192 (Uncharacterized LOC106896192); ENSCPUP00000011771 (annotation not available); LOC106888376 (Fatty acyl-CoA hydrolase precursor, medium chain-like); LOC106888165 (Fatty acyl-CoA hydrolase precursor, medium chain-like); CADM3 (Cell adhesion molecule 3); LOC106888089 (Arylamine N-acetyltransferase, pineal gland isozyme NAT-3); ENSCPUP00000012322 (annotation not available); LOC106888319 (Arylamine N-acetyltransferase, pineal gland isozyme NAT-10); APCDD1L (APC down-regulated 1 like); LOC106900758 (Melanotransferrin-like); NAALADL2 (N-acetylated alpha-linked acidic dipeptidase like 2); FAM78A (Family with sequence similarity 78 member A); C1orf131 (Chromosome unknown open reading frame, human C1orf131); SLC37A1 (Solute carrier family 37 member 1); LPO (Eosinophil peroxidase-like); ENSCPUP00000018198 (annotation not available); NEGR1 (Neuronal growth regulator 1); TFRC (Transferrin receptor); MELTF (Melanotransferrin); SLC14A2 (Solute carrier family 14 member 2); LOC106892311 (Urea transporter 2-like); ERMP1 (Endoplasmic reticulum metallopeptidase 1); KIAA2026 (KIAA2026 ortholog); LOC106890665 (Monocarboxylate transporter 2-like); ASPA (Aspartoacylase) -> Mixed, incl. Peptidase family M28, and N-acetyltransferase
FOLH1 (Putative N-acetylated-alpha-linked acidic dipeptidase); NAALAD2 (N-acetylated-alpha-linked acidic dipeptidase 2-like); ENSCPUP00000004593 (annotation not available); HJV (Hemojuvelin BMP co-receptor); SELPLG (Selectin P ligand); ENSCPUP00000006541 (annotation not available); ENSCPUP00000010076 (annotation not available); NAT8L (N-acetyltransferase 8 like); APCDD1 (APC down-regulated 1); LOC106896192 (Uncharacterized LOC106896192); ENSCPUP00000011771 (annotation not available); CADM3 (Cell adhesion molecule 3); APCDD1L (APC down-regulated 1 like); LOC106900758 (Melanotransferrin-like); NAALADL2 (N-acetylated alpha-linked acidic dipeptidase like 2); SLC37A1 (Solute carrier family 37 member 1); NEGR1 (Neuronal growth regulator 1); TFRC (Transferrin receptor); MELTF (Melanotransferrin); ERMP1 (Endoplasmic reticulum metallopeptidase 1); KIAA2026 (KIAA2026 ortholog); LOC106890665 (Monocarboxylate transporter 2-like); ASPA (Aspartoacylase) -> Mixed, incl. Peptidase family M28, and Transferrin
FOLH1 (Putative N-acetylated-alpha-linked acidic dipeptidase); NAALAD2 (N-acetylated-alpha-linked acidic dipeptidase 2-like); ENSCPUP00000004593 (annotation not available); HJV (Hemojuvelin BMP co-receptor); SELPLG (Selectin P ligand); ENSCPUP00000006541 (annotation not available); ENSCPUP00000010076 (annotation not available); NAT8L (N-acetyltransferase 8 like); LOC106896192 (Uncharacterized LOC106896192); ENSCPUP00000011771 (annotation not available); APCDD1L (APC down-regulated 1 like); LOC106900758 (Melanotransferrin-like); NAALADL2 (N-acetylated alpha-linked acidic dipeptidase like 2); NEGR1 (Neuronal growth regulator 1); TFRC (Transferrin receptor); MELTF (Melanotransferrin); ASPA (Aspartoacylase) -> Mixed, incl. Peptidase family M28, and Transferrin
MAPKAPK3 (MAPK activated protein kinase 3); MAPK12 (Mitogen-activated protein kinase 12); MAPK14 (Mitogen-activated protein kinase 14); MAPK13 (Mitogen-activated protein kinase 13); MAP2K6 (Mitogen-activated protein kinase kinase 6) -> Cellular response to sorbitol, and Macropinocytosis
FOLH1 (Putative N-acetylated-alpha-linked acidic dipeptidase); NAALAD2 (N-acetylated-alpha-linked acidic dipeptidase 2-like); HJV (Hemojuvelin BMP co-receptor); NAT8L (N-acetyltransferase 8 like); ENSCPUP00000011771 (annotation not available); LOC106900758 (Melanotransferrin-like); NAALADL2 (N-acetylated alpha-linked acidic dipeptidase like 2); NEGR1 (Neuronal growth regulator 1); TFRC (Transferrin receptor); MELTF (Melanotransferrin); ASPA (Aspartoacylase) -> Mixed, incl. Peptidase family M28, and Transferrin
FOLH1 (Putative N-acetylated-alpha-linked acidic dipeptidase); NAALAD2 (N-acetylated-alpha-linked acidic dipeptidase 2-like); NAT8L (N-acetyltransferase 8 like); NAALADL2 (N-acetylated alpha-linked acidic dipeptidase like 2); ASPA (Aspartoacylase) -> Peptidase family M28, and Aspartate N-acetyltransferase activity
FAM78B (Family with sequence similarity 78 member B); LOC106888376 (Fatty acyl-CoA hydrolase precursor, medium chain-like); LOC106888165 (Fatty acyl-CoA hydrolase precursor, medium chain-like); LOC106888089 (Arylamine N-acetyltransferase, pineal gland isozyme NAT-3); ENSCPUP00000012322 (annotation not available); LOC106888319 (Arylamine N-acetyltransferase, pineal gland isozyme NAT-10); FAM78A (Family with sequence similarity 78 member A); LPO (Eosinophil peroxidase-like); ENSCPUP00000018198 (annotation not available); SLC14A2 (Solute carrier family 14 member 2) -> Mixed, incl. N-acetyltransferase, and Events associated with phagocytolytic activity of PMN cells
LOC106888165 (Fatty acyl-CoA hydrolase precursor, medium chain-like); LOC106888089 (Arylamine N-acetyltransferase, pineal gland isozyme NAT-3); ENSCPUP00000012322 (annotation not available); LOC106888319 (Arylamine N-acetyltransferase, pineal gland isozyme NAT-10); FAM78A (Family with sequence similarity 78 member A) -> N-acetyltransferase, and Alpha/beta hydrolase fold
PPP2R5A (Protein phosphatase 2 regulatory subunit B'alpha); PPP2R2D (Protein phosphatase 2 regulatory subunit Bdelta); PPP4R3A (Protein phosphatase 4 regulatory subunit 3A); PPP2R5E (Protein phosphatase 2 regulatory subunit B'epsilon); ENSCPUP00000001579 (annotation not available); PPP4R4 (Protein phosphatase 4 regulatory subunit 4); ENSCPUP00000002413 (annotation not available); RNF8 (Ring finger protein 8); PPP2R3C (Protein phosphatase 2 regulatory subunit B''gamma); PPP2R5C (Protein phosphatase 2 regulatory subunit B'gamma); STRN (Striatin); STRN3 (Striatin 3); PPP2R2C (Protein phosphatase 2 regulatory subunit Bgamma); RBM20 (RNA binding motif protein 20); PDCD4 (Programmed cell death 4); PPP2CA (Serine/threonine-protein phosphatase 2A catalytic subunit alpha isofor); PPP2R5D (Protein phosphatase 2 regulatory subunit B'delta); WDR64 (WD repeat domain 64); LOC106889476 (Programmed cell death protein 4-like); CCDC142 (Coiled-coil domain containing 142); STRIP2 (Striatin-interacting protein 2-like); FGFR1OP2 (FGFR1 oncogene partner 2); STK26 (Serine/threonine kinase 26); PPP2R3B (Protein phosphatase 2 regulatory subunit B''beta); PPP2R2B (Protein phosphatase 2 regulatory subunit Bbeta); PPP4R1 (Protein phosphatase 4 regulatory subunit 1); ENSCPUP00000011817 (annotation not available); FNBP4 (Formin binding protein 4); PPME1 (Protein phosphatase methylesterase 1); SIKE1 (Suppressor of IKBKE 1); PDCD10 (Programmed cell death 10); LOC106896138 (Serine/threonine-protein phosphatase 4 regulatory subunit 1-like); STK24 (Serine/threonine kinase 24); SGO1 (Shugoshin 1); CTTNBP2NL (CTTNBP2 N-terminal like); TRAF3IP3 (TRAF3 interacting protein 3); PTPA (Protein phosphatase 2 phosphatase activator); NKD1 (NKD inhibitor of WNT signaling pathway 1); PPP2R3A (Protein phosphatase 2 regulatory subunit B''alpha); PPP2CB (Protein phosphatase 2 catalytic subunit beta); RELCH (RAB11 binding and LisH domain, coiled-coil and HEAT repeat containing); ZCCHC2 (Zinc finger CCHC-type containing 2); STRN4 (Striatin 4); PPP6C (Protein phosphatase 6 catalytic subunit); PPP2R2A (Protein phosphatase 2 regulatory subunit Balpha); LCMT1 (Leucine carboxyl methyltransferase 1); SLMAP (Sarcolemma associated protein); PPP4R3B (Protein phosphatase 4 regulatory subunit 3B); IGBP1 (Immunoglobulin binding protein 1); PPP4R2 (Protein phosphatase 4 regulatory subunit 2); STRIP1 (Striatin interacting protein 1) -> Mixed, incl. Magnesium-dependent protein serine/threonine phosphatase complex, and FAR/SIN/STRIPAK complex
PPP2R5A (Protein phosphatase 2 regulatory subunit B'alpha); PPP2R2D (Protein phosphatase 2 regulatory subunit Bdelta); PPP4R3A (Protein phosphatase 4 regulatory subunit 3A); PPP2R5E (Protein phosphatase 2 regulatory subunit B'epsilon); ENSCPUP00000001579 (annotation not available); PPP4R4 (Protein phosphatase 4 regulatory subunit 4); ENSCPUP00000002413 (annotation not available); PPP2R3C (Protein phosphatase 2 regulatory subunit B''gamma); PPP2R5C (Protein phosphatase 2 regulatory subunit B'gamma); PPP2R2C (Protein phosphatase 2 regulatory subunit Bgamma); PPP2CA (Serine/threonine-protein phosphatase 2A catalytic subunit alpha isofor); PPP2R5D (Protein phosphatase 2 regulatory subunit B'delta); LOC106889476 (Programmed cell death protein 4-like); CCDC142 (Coiled-coil domain containing 142); PPP2R3B (Protein phosphatase 2 regulatory subunit B''beta); PPP2R2B (Protein phosphatase 2 regulatory subunit Bbeta); PPP4R1 (Protein phosphatase 4 regulatory subunit 1); ENSCPUP00000011817 (annotation not available); FNBP4 (Formin binding protein 4); PPME1 (Protein phosphatase methylesterase 1); LOC106896138 (Serine/threonine-protein phosphatase 4 regulatory subunit 1-like); SGO1 (Shugoshin 1); PTPA (Protein phosphatase 2 phosphatase activator); NKD1 (NKD inhibitor of WNT signaling pathway 1); PPP2R3A (Protein phosphatase 2 regulatory subunit B''alpha); PPP2CB (Protein phosphatase 2 catalytic subunit beta); RELCH (RAB11 binding and LisH domain, coiled-coil and HEAT repeat containing); ZCCHC2 (Zinc finger CCHC-type containing 2); PPP6C (Protein phosphatase 6 catalytic subunit); PPP2R2A (Protein phosphatase 2 regulatory subunit Balpha); LCMT1 (Leucine carboxyl methyltransferase 1); PPP4R3B (Protein phosphatase 4 regulatory subunit 3B); IGBP1 (Immunoglobulin binding protein 1); PPP4R2 (Protein phosphatase 4 regulatory subunit 2) -> Magnesium-dependent protein serine/threonine phosphatase complex, and E2F mediated regulation of DNA replication
PPP2R5A (Protein phosphatase 2 regulatory subunit B'alpha); PPP2R2D (Protein phosphatase 2 regulatory subunit Bdelta); PPP4R3A (Protein phosphatase 4 regulatory subunit 3A); PPP2R5E (Protein phosphatase 2 regulatory subunit B'epsilon); ENSCPUP00000001579 (annotation not available); PPP4R4 (Protein phosphatase 4 regulatory subunit 4); ENSCPUP00000002413 (annotation not available); PPP2R3C (Protein phosphatase 2 regulatory subunit B''gamma); PPP2R5C (Protein phosphatase 2 regulatory subunit B'gamma); PPP2R2C (Protein phosphatase 2 regulatory subunit Bgamma); PPP2CA (Serine/threonine-protein phosphatase 2A catalytic subunit alpha isofor); PPP2R5D (Protein phosphatase 2 regulatory subunit B'delta); PPP2R3B (Protein phosphatase 2 regulatory subunit B''beta); PPP2R2B (Protein phosphatase 2 regulatory subunit Bbeta); PPP4R1 (Protein phosphatase 4 regulatory subunit 1); ENSCPUP00000011817 (annotation not available); PPME1 (Protein phosphatase methylesterase 1); LOC106896138 (Serine/threonine-protein phosphatase 4 regulatory subunit 1-like); SGO1 (Shugoshin 1); PTPA (Protein phosphatase 2 phosphatase activator); NKD1 (NKD inhibitor of WNT signaling pathway 1); PPP2R3A (Protein phosphatase 2 regulatory subunit B''alpha); PPP2CB (Protein phosphatase 2 catalytic subunit beta); PPP6C (Protein phosphatase 6 catalytic subunit); PPP2R2A (Protein phosphatase 2 regulatory subunit Balpha); PPP4R3B (Protein phosphatase 4 regulatory subunit 3B); IGBP1 (Immunoglobulin binding protein 1); PPP4R2 (Protein phosphatase 4 regulatory subunit 2) -> Magnesium-dependent protein serine/threonine phosphatase complex, and Shugoshin C terminus
